A KEGG organism pathway
Organism: Anopheles funestus (African malaria mosquito) (Eukaryotes > Animals > Insects > Diptera)
Genes are placed on KEGG's reference pathway by orthology. The organism may not use every step.

[Reaction sequence 1]
Step 1: Pyruvate + Thiamin diphosphate => 2-(alpha-Hydroxyethyl)thiamine diphosphate. Pyruvate + Thiamin diphosphate <=> 2-(alpha-Hydroxyethyl)thiamine diphosphate + CO2 (R00014, EC 1.2.4.1). Catalysed by pyruvate dehydrogenase E1 component subunit alpha: 125762392, 125770469; pyruvate dehydrogenase E1 component subunit beta: Pdhb (125769915).
Step 2: 2-(alpha-Hydroxyethyl)thiamine diphosphate + Enzyme N6-(lipoyl)lysine <=> [Dihydrolipoyllysine-residue acetyltransferase] S-acetyldihydrolipoyllysine + Thiamin diphosphate (R03270, EC 1.2.4.1). Catalysed by pyruvate dehydrogenase E1 component subunit alpha: 125762392, 125770469; pyruvate dehydrogenase E1 component subunit beta: Pdhb.
Step 3: [Dihydrolipoyllysine-residue acetyltransferase] S-acetyldihydrolipoyllysine => Acetyl-CoA + Enzyme N6-(dihydrolipoyl)lysine. Acetyl-CoA + Enzyme N6-(dihydrolipoyl)lysine <=> CoA + [Dihydrolipoyllysine-residue acetyltransferase] S-acetyldihydrolipoyllysine (R02569, EC 2.3.1.12). Catalysed by pyruvate dehydrogenase E2 component (dihydrolipoyllysine-residue acetyltransferase): muc (125766240).
Alternative to steps 1-3: Pyruvate => Acetyl-CoA. Pyruvate + CoA + NAD+ <=> Acetyl-CoA + CO2 + NADH + H+ (R00209, EC 1.2.1.104). Catalysed by pyruvate dehydrogenase E1 component subunit alpha: 125762392, 125770469; pyruvate dehydrogenase E1 component subunit beta: Pdhb; dihydrolipoyl dehydrogenase: 125767405; pyruvate dehydrogenase E2 component (dihydrolipoyllysine-residue acetyltransferase): muc.
Step 4: Enzyme N6-(dihydrolipoyl)lysine <=> Enzyme N6-(lipoyl)lysine. Enzyme N6-(dihydrolipoyl)lysine + NAD+ <=> Enzyme N6-(lipoyl)lysine + NADH + H+ (R07618, EC 1.8.1.4). Catalysed by dihydrolipoyl dehydrogenase: 125767405.

[Reaction sequence 2]
Step 1: Glycine + Lipoylprotein <=> [Protein]-S8-aminomethyldihydrolipoyllysine + CO2 (R03425, EC 1.4.4.2). Catalysed by glycine cleavage system P protein (glycine dehydrogenase): 125762492.
Step 2: [Protein]-S8-aminomethyldihydrolipoyllysine + Tetrahydrofolate <=> Dihydrolipoylprotein + 5,10-Methylenetetrahydrofolate + Ammonia (R04125, EC 2.1.2.10). Catalysed by glycine cleavage system T protein (aminomethyltransferase): 125765947.
Step 3: Dihydrolipoylprotein <=> Lipoylprotein. Dihydrolipoylprotein + NAD+ <=> Lipoylprotein + NADH + H+ (R03815, EC 1.8.1.4). Catalysed by dihydrolipoyl dehydrogenase: 125767405.
Step 4: From the substrate of step 2: Glycine + Tetrahydrofolate => Ammonia + 5,10-Methylenetetrahydrofolate. Glycine + Tetrahydrofolate + NAD+ <=> 5,10-Methylenetetrahydrofolate + Ammonia + CO2 + NADH + H+ (R01221, EC 1.4.1.27). Catalysed by glycine cleavage system P protein (glycine dehydrogenase): 125762492; dihydrolipoyl dehydrogenase: 125767405; glycine cleavage system T protein (aminomethyltransferase): 125765947; glycine cleavage system H protein: ppl (125769402).

[Reaction sequence 3]
Step 1: Octanoyl-[acp] => [Glycine cleavage system H]-N6-octanoyl-L-lysine. Octanoyl-[acp] + Glycine cleavage system H <=> [Glycine cleavage system H]-N6-octanoyl-L-lysine + Acyl-carrier protein (R12428, EC 2.3.1.181). Catalysed by lipoyl(octanoyl) transferase 2: Lipt2 (125766453).
Step 2: [Glycine cleavage system H]-N6-octanoyl-L-lysine => Dihydrolipoylprotein. [Glycine cleavage system H]-N6-octanoyl-L-lysine + [Fe-S] cluster scaffold protein carrying a [4Fe-4S]2+ cluster + 2 S-Adenosyl-L-methionine + 2 Reduced [2Fe-2S] ferredoxin + 8 H+ <=> Dihydrolipoylprotein + [Fe-S] cluster scaffold protein + 2 Hydrogen sulfide + 4 Fe2+ + 2 L-Methionine + 2 5'-Deoxyadenosine + 2 Oxidized [2Fe-2S] ferredoxin (R12424, EC 2.8.1.8). Catalysed by lipoyl synthase: Las (125767228).
Step 3: Dihydrolipoylprotein => Enzyme N6-(dihydrolipoyl)lysine. Dihydrolipoylprotein + Lipoyl-carrier protein E2 <=> Glycine cleavage system H + Enzyme N6-(dihydrolipoyl)lysine (R12432, EC 2.3.1.204). Catalysed by lipoyltransferase 1: Lipt1 (125768974).

[Reaction sequence 4]
Step 1: Octanoyl-[acp] => [Lipoyl-carrier protein E2]-N6-octanoyl-L-lysine. Octanoyl-[acp] + Lipoyl-carrier protein E2 <=> [Lipoyl-carrier protein E2]-N6-octanoyl-L-lysine + Acyl-carrier protein (R12427, EC 2.3.1.181). Catalysed by lipoyltransferase 1: Lipt1.
Step 2: [Lipoyl-carrier protein E2]-N6-octanoyl-L-lysine => Enzyme N6-(dihydrolipoyl)lysine. [Lipoyl-carrier protein E2]-N6-octanoyl-L-lysine + [Fe-S] cluster scaffold protein carrying a [4Fe-4S]2+ cluster + 2 S-Adenosyl-L-methionine + 2 Reduced [2Fe-2S] ferredoxin + 8 H+ <=> Enzyme N6-(dihydrolipoyl)lysine + [Fe-S] cluster scaffold protein + 2 Hydrogen sulfide + 4 Fe2+ + 2 L-Methionine + 2 5'-Deoxyadenosine + 2 Oxidized [2Fe-2S] ferredoxin (R12423, EC 2.8.1.8). Catalysed by lipoyl synthase: Las.
Step 3: From the substrate of step 1: Octanoyl-[acp] => [Glycine cleavage system H]-N6-octanoyl-L-lysine. Reaction R12428 (Lipt2), as in step 1 of reaction sequence 3.
Step 4: [Glycine cleavage system H]-N6-octanoyl-L-lysine => Dihydrolipoylprotein. Reaction R12424 (Las), as in step 2 of reaction sequence 3.

[Further reactions]
Links Enzyme N6-(dihydrolipoyl)lysine + 2-Methylpropanoyl-CoA and [Dihydrolipoyllysine-residue (2-methylpropanoyl)transferase] S-(2-methylpropanoyl)dihydrolipoyllysine. 2-Methylpropanoyl-CoA + Enzyme N6-(dihydrolipoyl)lysine <=> CoA + [Dihydrolipoyllysine-residue (2-methylpropanoyl)transferase] S-(2-methylpropanoyl)dihydrolipoyllysine (R02662, EC 2.3.1.168). Catalysed by 2-oxoisovalerate dehydrogenase E2 component (dihydrolipoyl transacylase): Dbct (125767960).
Links Enzyme N6-(dihydrolipoyl)lysine + (S)-2-Methylbutanoyl-CoA and [Dihydrolipoyllysine-residue (2-methylpropanoyl)transferase] S-(2-methylbutanoyl)dihydrolipoyllysine. (S)-2-Methylbutanoyl-CoA + Enzyme N6-(dihydrolipoyl)lysine <=> CoA + [Dihydrolipoyllysine-residue (2-methylpropanoyl)transferase] S-(2-methylbutanoyl)dihydrolipoyllysine (R03174, EC 2.3.1.168). Catalysed by 2-oxoisovalerate dehydrogenase E2 component (dihydrolipoyl transacylase): Dbct.
Links Enzyme N6-(dihydrolipoyl)lysine + 3-Methylbutanoyl-CoA and [Dihydrolipoyllysine-residue (2-methylpropanoyl)transferase] S-(3-methylbutanoyl)dihydrolipoyllysine. 3-Methylbutanoyl-CoA + Enzyme N6-(dihydrolipoyl)lysine <=> CoA + [Dihydrolipoyllysine-residue (2-methylpropanoyl)transferase] S-(3-methylbutanoyl)dihydrolipoyllysine (R04097, EC 2.3.1.168). Catalysed by 2-oxoisovalerate dehydrogenase E2 component (dihydrolipoyl transacylase): Dbct.
2-Oxoglutarate + Thiamin diphosphate => 3-Carboxy-1-hydroxypropyl-ThPP. 2-Oxoglutarate + Thiamin diphosphate <=> 3-Carboxy-1-hydroxypropyl-ThPP + CO2 (R00621, EC 1.2.4.2). Catalysed by 2-oxoglutarate dehydrogenase E1 component: 125771944.
3-Carboxy-1-hydroxypropyl-ThPP + Enzyme N6-(lipoyl)lysine <=> [Dihydrolipoyllysine-residue succinyltransferase] S-succinyldihydrolipoyllysine + Thiamin diphosphate (R03316, EC 1.2.4.2). Catalysed by 2-oxoglutarate dehydrogenase E1 component: 125771944.
Links Thiamin diphosphate + 3-Methyl-2-oxobutanoic acid and 2-Methyl-1-hydroxypropyl-ThPP. 3-Methyl-2-oxobutanoic acid + Thiamin diphosphate <=> 2-Methyl-1-hydroxypropyl-ThPP + CO2 (R07599, EC 1.2.4.4). Catalysed by 2-oxoisovalerate dehydrogenase E1 component subunit alpha: BckdhA (125763290); 2-oxoisovalerate dehydrogenase E1 component subunit beta: BckdhB (125771485).
Links 2-Methyl-1-hydroxypropyl-ThPP + Enzyme N6-(lipoyl)lysine and Thiamin diphosphate + [Dihydrolipoyllysine-residue (2-methylpropanoyl)transferase] S-(2-methylpropanoyl)dihydrolipoyllysine. 2-Methyl-1-hydroxypropyl-ThPP + Enzyme N6-(lipoyl)lysine <=> [Dihydrolipoyllysine-residue (2-methylpropanoyl)transferase] S-(2-methylpropanoyl)dihydrolipoyllysine + Thiamin diphosphate (R07600, EC 1.2.4.4). Catalysed by 2-oxoisovalerate dehydrogenase E1 component subunit alpha: BckdhA; 2-oxoisovalerate dehydrogenase E1 component subunit beta: BckdhB.
Links Thiamin diphosphate + 4-Methyl-2-oxopentanoate and 3-Methyl-1-hydroxybutyl-ThPP. 4-Methyl-2-oxopentanoate + Thiamin diphosphate <=> 3-Methyl-1-hydroxybutyl-ThPP + CO2 (R07601, EC 1.2.4.4). Catalysed by 2-oxoisovalerate dehydrogenase E1 component subunit alpha: BckdhA; 2-oxoisovalerate dehydrogenase E1 component subunit beta: BckdhB.
Links 3-Methyl-1-hydroxybutyl-ThPP + Enzyme N6-(lipoyl)lysine and Thiamin diphosphate + [Dihydrolipoyllysine-residue (2-methylpropanoyl)transferase] S-(3-methylbutanoyl)dihydrolipoyllysine. 3-Methyl-1-hydroxybutyl-ThPP + Enzyme N6-(lipoyl)lysine <=> [Dihydrolipoyllysine-residue (2-methylpropanoyl)transferase] S-(3-methylbutanoyl)dihydrolipoyllysine + Thiamin diphosphate (R07602, EC 1.2.4.4). Catalysed by 2-oxoisovalerate dehydrogenase E1 component subunit alpha: BckdhA; 2-oxoisovalerate dehydrogenase E1 component subunit beta: BckdhB.
Links Thiamin diphosphate + (S)-3-Methyl-2-oxopentanoic acid and 2-Methyl-1-hydroxybutyl-ThPP. (S)-3-Methyl-2-oxopentanoic acid + Thiamin diphosphate <=> 2-Methyl-1-hydroxybutyl-ThPP + CO2 (R07603, EC 1.2.4.4). Catalysed by 2-oxoisovalerate dehydrogenase E1 component subunit alpha: BckdhA; 2-oxoisovalerate dehydrogenase E1 component subunit beta: BckdhB.
Links 2-Methyl-1-hydroxybutyl-ThPP + Enzyme N6-(lipoyl)lysine and Thiamin diphosphate + [Dihydrolipoyllysine-residue (2-methylpropanoyl)transferase] S-(2-methylbutanoyl)dihydrolipoyllysine. 2-Methyl-1-hydroxybutyl-ThPP + Enzyme N6-(lipoyl)lysine <=> [Dihydrolipoyllysine-residue (2-methylpropanoyl)transferase] S-(2-methylbutanoyl)dihydrolipoyllysine + Thiamin diphosphate (R07604, EC 1.2.4.4). Catalysed by 2-oxoisovalerate dehydrogenase E1 component subunit alpha: BckdhA; 2-oxoisovalerate dehydrogenase E1 component subunit beta: BckdhB.
Thiamin diphosphate + 2-Oxoadipate => 4-Carboxy-1-hydroxybutyryl-ThPP. 2-Oxoadipate + Thiamin diphosphate <=> 4-Carboxy-1-hydroxybutyryl-ThPP + CO2 (R13166, EC 1.2.4.-). Catalysed by 2-oxoadipate dehydrogenase E1 component: 125768270.
4-Carboxy-1-hydroxybutyryl-ThPP + Enzyme N6-(lipoyl)lysine <=> [Dihydrolipoyllysine-residue succinyltransferase] S-glutaryldihydrolipoyllysine + Thiamin diphosphate (R13167, EC 1.2.4.-). Catalysed by 2-oxoadipate dehydrogenase E1 component: 125768270.
[Dihydrolipoyllysine-residue succinyltransferase] S-glutaryldihydrolipoyllysine => Enzyme N6-(dihydrolipoyl)lysine + Glutaryl-CoA. Glutaryl-CoA + Enzyme N6-(dihydrolipoyl)lysine <=> CoA + [Dihydrolipoyllysine-residue succinyltransferase] S-glutaryldihydrolipoyllysine (R02571, EC 2.3.1.61). Catalysed by 2-oxoglutarate dehydrogenase E2 component (dihydrolipoamide succinyltransferase): 125765047.
[Dihydrolipoyllysine-residue succinyltransferase] S-succinyldihydrolipoyllysine => Succinyl-CoA + Enzyme N6-(dihydrolipoyl)lysine. Succinyl-CoA + Enzyme N6-(dihydrolipoyl)lysine <=> CoA + [Dihydrolipoyllysine-residue succinyltransferase] S-succinyldihydrolipoyllysine (R02570, EC 2.3.1.61). Catalysed by 2-oxoglutarate dehydrogenase E2 component (dihydrolipoamide succinyltransferase): 125765047.
Lipoyl-AMP => Enzyme N6-(lipoyl)lysine. Lipoyl-AMP + Lipoyl-carrier protein E2 <=> Enzyme N6-(lipoyl)lysine + AMP (R12450). Catalysed by lipoyltransferase 1: Lipt1.

The pathway described above: Lipoic acid metabolism - Anopheles funestus (African malaria mosquito)
KEGG pathway afun00785
Class: Metabolism > Metabolism of cofactors and vitamins

[Modules complete in this genome]
Glycine cleavage system (M00621)
Pyruvate oxidation, pyruvate => acetyl-CoA (M00307)
Lipoic acid biosynthesis, eukaryotes, octanoyl-ACP => dihydrolipoyl-H (M00882)
Lipoic acid biosynthesis, animals and bacteria, octanoyl-ACP => dihydrolipoyl-H => dihydrolipoyl-E2 (M00883)
